L-leucine biosynthesis in Buchnera aphidicola (Stegophylla sp.)

Class: Amino-acid biosynthesis. Proteins placed by automatic annotation (unreviewed entries).

Sub-pathway: L-leucine from 3-methyl-2-oxobutanoate
Step 1 of 4: 2-isopropylmalate synthase (EC 2.3.3.13). Genes: leuA (D9V79_01045, A0A4D6YEF6)
  3-methyl-2-oxobutanoate + acetyl-CoA + H2O = (2S)-2-isopropylmalate + CoA + H(+) [RHEA:21524]
Step 2 of 4: 3-isopropylmalate dehydratase (EC 4.2.1.33). Genes: leuC (D9V79_01035, A0A4D6YIY7), leuD (D9V79_01030, A0A4D6YNC7)
  (2R,3S)-3-isopropylmalate = (2S)-2-isopropylmalate [RHEA:32287]
Step 3 of 4: 3-isopropylmalate dehydrogenase (EC 1.1.1.85). Genes: leuB (D9V79_01040, A0A4D6YBA5)
  (2R,3S)-3-isopropylmalate + NAD(+) = 4-methyl-2-oxopentanoate + CO2 + NADH [RHEA:32271]
